D-glycero-D-manno-heptose 7-phosphate biosynthesis in Allolucifera butyrica

Class: Carbohydrate biosynthesis. Proteins placed by automatic annotation (unreviewed entries).

Sub-pathway: D-glycero-alpha-D-manno-heptose 7-phosphate and D-glycero-beta-D-manno-heptose 7-phosphate from sedoheptulose 7-phosphate
Step 1 of 1: D-sedoheptulose-7-phosphate isomerase (EC 5.3.1.28). Genes: gmhA (LUCI_4589, A0A498RDA9)
  2 D-sedoheptulose 7-phosphate = D-glycero-alpha-D-manno-heptose 7-phosphate + D-glycero-beta-D-manno-heptose 7-phosphate [RHEA:27489]
